Latilactobacillus sakei subsp. sakei DSM 20017 = JCM 1157 LT-13

Carbohydrate-active enzymes of this genome, by CAZy family (locus or protein name [GenBank protein]).
Taxonomy ID: 1423833
Lineage: cellular organisms; Bacteria; Bacillati; Bacillota; Bacilli; Lactobacillales; Lactobacillaceae; Latilactobacillus; Latilactobacillus sakei; Latilactobacillus sakei subsp. sakei
Glycoside Hydrolases (GH) in 24 proteins; GlycosylTransferases (GT) in 19 proteins; Carbohydrate Esterases (CE) in 1 proteins; Auxiliary Activitys (AA) in 1 proteins; Carbohydrate-Binding Modules (CBM) in 4 proteins

GH1 (7): LACBS_00247 (fragment) [BAX65709.1]; LACBS_00901 (fragment) [BAX66363.1]; LACBS_00317 [BAX65779.1]; LACBS_00248 (fragment) [BAX65710.1]; LACBS_00246 [BAX65708.1]; LACBS_00902 (fragment) [BAX66364.1]; LACBS_01244 [BAX66706.1]
GH2 (1): LACBS_00724 [BAX66186.1]
GH13 (2): LACBS_01219 [BAX66681.1]; LACBS_00650 [BAX66112.1]
GH25 (1): LACBS_00894 [BAX66356.1]
GH32 (1): LACBS_00648 [BAX66110.1]
GH36 (1): LACBS_00646 [BAX66108.1]
GH42 (1): LACBS_00330 [BAX65792.1]
GH43 (1): LACBS_00588 [BAX66050.1]
GH65 (1): LACBS_00424 [BAX65886.1]
GH73 (3): LACBS_01876 [BAX67338.1]; LACBS_00872 [BAX66334.1]; LACBS_00848 [BAX66310.1]
GH73+CBM50+CBM50+CBM50+CBM50+CBM50 (1): LACBS_01001 [BAX66463.1]
GH88 (2): LACBS_00350 [BAX65812.1]; LACBS_00346 [BAX65808.1]
GH154 (1): LACBS_00349 [BAX65811.1]
GH170 (1): LACBS_01374 [BAX66836.1]
GT2 (4): LACBS_00913 [BAX66375.1]; LACBS_00927 [BAX66389.1]; LACBS_00858 [BAX66320.1]; LACBS_01191 (fragment) [BAX66653.1]
GT4 (5): LACBS_00006 [BAX65468.1]; LACBS_00923 (fragment) [BAX66385.1]; LACBS_00924 (fragment) [BAX66386.1]; LACBS_00857 [BAX66319.1]; LACBS_01212 [BAX66674.1]
GT8+GT8 (2): LACBS_00965 [BAX66427.1]; LACBS_00345 [BAX65807.1]
GT26 (1): LACBS_00859 [BAX66321.1]
GT28 (1): LACBS_01671 [BAX67133.1]
GT51 (3): LACBS_00053 [BAX65515.1]; LACBS_01505 [BAX66967.1]; LACBS_01805 [BAX67267.1]
GT119 (2): LACBS_01343 [BAX66805.1]; LACBS_01296 [BAX66758.1]
GTnc (1): LACBS_00852 [BAX66314.1]
CE9 (1): LACBS_00846 [BAX66308.1]
AA10 (1): LACBS_01412 [BAX66874.1]
CBM50 (3): LACBS_01248 [BAX66710.1]; LACBS_01254 [BAX66716.1]; LACBS_01401 [BAX66863.1]